L-histidine degradation into L-glutamate in Microbacterium hominis

Class: Amino-acid degradation. Proteins placed by automatic annotation (unreviewed entries).

Sub-pathway: N-formimidoyl-L-glutamate from L-histidine
Step 1 of 3: histidine ammonia-lyase (EC 4.3.1.3). Genes: RM52_01780 (A0A0B4D0G9), hutH (HQM25_14715, A0A7D4Q3X3)
  L-histidine = trans-urocanate + NH4(+) [RHEA:21232]
Step 2 of 3: urocanate hydratase (EC 4.2.1.49). Genes: hutU (RM52_01785, A0A0B4CUQ8), hutU (HQM25_14710, A0A7D4TI10)
  4-imidazolone-5-propanoate = trans-urocanate + H2O [RHEA:13101]
Step 3 of 3: imidazolonepropionase (EC 3.5.2.7). Genes: hutI (RM52_07440, A0A0B4CUL5), hutI (RM52_01790, A0A0B4E0S1), hutI (HQM25_14695, A0A7D4TGW2)
  4-imidazolone-5-propanoate + H2O = N-formimidoyl-L-glutamate [RHEA:23660]
